MapMan bin: Vesicle trafficking > post-Golgi trafficking > target membrane fusion > membrane fusion complexes > R-type SNARE longin components > YKT6-group component
Species: Anthoceros agrestis
Database: MapMan bin assignment (PLAZA 5.0)
Identifier: 22.3.5.1.5.2
Parent bin: Vesicle trafficking > post-Golgi trafficking > target membrane fusion > membrane fusion complexes > R-type SNARE longin components

Genes assigned to this bin (2):
- AagrBONN_evm.TU.Sc2ySwM_344.4184
- AagrBONN_evm.TU.Sc2ySwM_228.430
